# Pyruvate metabolism - Rhodococcus aetherivorans
KEGG pathway rav00620
Organism: Rhodococcus aetherivorans (Prokaryotes > Bacteria > Actinomycetota > Rhodococcus)
Derived from the reference map by orthology, which does not show that the pathway is active here.
Class: Metabolism > Carbohydrate metabolism

## Pyruvate oxidation, pyruvate => acetyl-CoA (module M00307, complete in this genome)
Step 1: Pyruvate + Thiamin diphosphate => 2-(alpha-Hydroxyethyl)thiamine diphosphate. Pyruvate + Thiamin diphosphate <=> 2-(alpha-Hydroxyethyl)thiamine diphosphate + CO2 (R00014, EC 1.2.4.1). Catalysed by pyruvate dehydrogenase E1 component subunit alpha: AAT18_14795; pyruvate dehydrogenase E1 component subunit beta: AAT18_14790; pyruvate dehydrogenase E1 component: AAT18_15845.
Step 2: 2-(alpha-Hydroxyethyl)thiamine diphosphate + Enzyme N6-(lipoyl)lysine <=> [Dihydrolipoyllysine-residue acetyltransferase] S-acetyldihydrolipoyllysine + Thiamin diphosphate (R03270, EC 1.2.4.1). Catalysed by pyruvate dehydrogenase E1 component subunit alpha: AAT18_14795; pyruvate dehydrogenase E1 component subunit beta: AAT18_14790; pyruvate dehydrogenase E1 component: AAT18_15845.
Step 3: [Dihydrolipoyllysine-residue acetyltransferase] S-acetyldihydrolipoyllysine <=> Acetyl-CoA + Enzyme N6-(dihydrolipoyl)lysine. Acetyl-CoA + Enzyme N6-(dihydrolipoyl)lysine <=> CoA + [Dihydrolipoyllysine-residue acetyltransferase] S-acetyldihydrolipoyllysine (R02569, EC 2.3.1.12). Catalysed by pyruvate dehydrogenase E2 component (dihydrolipoyllysine-residue acetyltransferase): AAT18_14785, AAT18_15630, AAT18_22200.
* Alternative to steps 1-3: Pyruvate => Acetyl-CoA. Pyruvate + CoA + NAD+ <=> Acetyl-CoA + CO2 + NADH + H+ (R00209, EC 1.2.1.104). Catalysed by pyruvate dehydrogenase E1 component subunit alpha: AAT18_14795; pyruvate dehydrogenase E1 component subunit beta: AAT18_14790; pyruvate dehydrogenase E1 component: AAT18_15845; dihydrolipoyl dehydrogenase: AAT18_19860, AAT18_22195; pyruvate dehydrogenase E2 component (dihydrolipoyllysine-residue acetyltransferase): AAT18_14785, AAT18_15630, AAT18_22200. Alternatively: 2 Reduced ferredoxin + Acetyl-CoA + CO2 + 2 H+ <=> 2 Oxidized ferredoxin + Pyruvate + CoA (R01196, EC 1.2.7.11). Catalysed by 2-oxoglutarate/2-oxoacid ferredoxin oxidoreductase subunit alpha: AAT18_24710; 2-oxoglutarate/2-oxoacid ferredoxin oxidoreductase subunit beta: AAT18_24705.
Step 4: Enzyme N6-(dihydrolipoyl)lysine <=> Enzyme N6-(lipoyl)lysine. Enzyme N6-(dihydrolipoyl)lysine + NAD+ <=> Enzyme N6-(lipoyl)lysine + NADH + H+ (R07618, EC 1.8.1.4). Catalysed by dihydrolipoyl dehydrogenase: AAT18_19860, AAT18_22195.

## Phosphate acetyltransferase-acetate kinase pathway, acetyl-CoA => acetate (module M00579, complete in this genome)
Step 1: Acetyl-CoA <=> Acetyl phosphate. Acetyl-CoA + Orthophosphate <=> CoA + Acetyl phosphate (R00230, EC 2.3.1.8). Catalysed by phosphate acetyltransferase: AAT18_20180.
Step 2: Acetyl phosphate <=> Acetate. ATP + Acetate <=> ADP + Acetyl phosphate (R00315, EC 2.7.2.1). Catalysed by acetate kinase: AAT18_20175.

## CAM (Crassulacean acid metabolism), dark (module M00168, complete in this genome)
Step 1: Phosphoenolpyruvate + CO2 => Oxaloacetate. Orthophosphate + Oxaloacetate <=> H2O + Phosphoenolpyruvate + CO2 (R00345, EC 4.1.1.31). Catalysed by phosphoenolpyruvate carboxylase: AAT18_13210.
Step 2: Oxaloacetate <=> (S)-Malate. (S)-Malate + NAD+ <=> Oxaloacetate + NADH + H+ (R00342, EC 1.1.1.37). Catalysed by malate dehydrogenase: AAT18_12345.

## Further reactions
* Pyruvate <=> Phosphoenolpyruvate. ATP + Pyruvate + H2O <=> AMP + Phosphoenolpyruvate + Orthophosphate (R00199, EC 2.7.9.2). Catalysed by pyruvate, water dikinase: AAT18_13135.
* Phosphoenolpyruvate => Pyruvate. ATP + Pyruvate <=> ADP + Phosphoenolpyruvate (R00200, EC 2.7.1.40). Catalysed by pyruvate kinase: AAT18_14410, AAT18_14830.
* Acetyl phosphate => Acetate. Acetyl phosphate + H2O <=> Acetate + Orthophosphate (R00317, EC 3.6.1.7). Catalysed by acylphosphatase: AAT18_11345.
* Acetate <=> Acetyl adenylate. ATP + Acetate <=> Diphosphate + Acetyl adenylate (R00316, EC 6.2.1.1). Catalysed by acetyl-CoA synthetase: AAT18_03245, AAT18_11570, AAT18_14800.
* Acetyl adenylate <=> Acetyl-CoA. Acetyl adenylate + CoA <=> AMP + Acetyl-CoA (R00236, EC 6.2.1.1). Catalysed by acetyl-CoA synthetase: AAT18_03245, AAT18_11570, AAT18_14800.
* Acetyl-CoA => Acetoacetyl-CoA. 2 Acetyl-CoA <=> CoA + Acetoacetyl-CoA (R00238, EC 2.3.1.9). Catalysed by acetyl-CoA C-acetyltransferase: AAT18_02440, AAT18_04160, AAT18_04395, AAT18_05525, AAT18_07225, AAT18_09780, AAT18_10295, AAT18_22420, AAT18_24070, AAT18_24250, AAT18_24985, AAT18_25025, AAT18_25185, AAT18_26160.
* Acetyl-CoA => (S)-Malate. (S)-Malate + CoA <=> Acetyl-CoA + H2O + Glyoxylate (R00472, EC 2.3.3.9). Catalysed by malate synthase: AAT18_14105.
* (S)-Malate <=> Pyruvate. (S)-Malate + NAD+ <=> Pyruvate + CO2 + NADH + H+ (R00214, EC 1.1.1.38). Catalysed by malate dehydrogenase (oxaloacetate-decarboxylating): AAT18_08565.
* Pyruvate => Oxaloacetate. ATP + Pyruvate + HCO3- <=> ADP + Orthophosphate + Oxaloacetate (R00344, EC 6.4.1.1). Catalysed by pyruvate carboxylase: AAT18_11225.
* Pyruvate => Acetate. Pyruvate + Ubiquinone + H2O <=> Acetate + Ubiquinol + CO2 (R03145, EC 1.2.5.1). Catalysed by pyruvate dehydrogenase (quinone): AAT18_23055.
* Acetyl-CoA => Malonyl-CoA. ATP + Acetyl-CoA + HCO3- <=> ADP + Orthophosphate + Malonyl-CoA (R00742, EC 6.4.1.2). Catalysed by acetyl-CoA carboxylase biotin carboxyl carrier protein: AAT18_17080; acetyl-CoA/propionyl-CoA/long-chain acyl-CoA carboxylase, biotin carboxylase, biotin carboxyl carrier protein: AAT18_17380; acetyl-CoA/propionyl-CoA carboxylase carboxyl transferase subunit: AAT18_15870.
* Acetyl-CoA <=> Acetate. Acetyl-CoA + Propanoate <=> Acetate + Propanoyl-CoA (R00928, EC 2.8.3.1). Catalysed by propionate CoA-transferase: AAT18_03110.
* Acetyl-CoA => alpha-Isopropylmalate. alpha-Isopropylmalate + CoA <=> Acetyl-CoA + 3-Methyl-2-oxobutanoic acid + H2O (R01213, EC 2.3.3.13). Catalysed by 2-isopropylmalate synthase: AAT18_02635.
* Phosphoenolpyruvate => Pyruvate. Nucleoside triphosphate + Pyruvate <=> NDP + Phosphoenolpyruvate (R02320, EC 2.7.1.40). Catalysed by pyruvate kinase: AAT18_14410, AAT18_14830.
* Oxaloacetate <=> Phosphoenolpyruvate. GTP + Oxaloacetate <=> GDP + Phosphoenolpyruvate + CO2 (R00431, EC 4.1.1.32). Catalysed by phosphoenolpyruvate carboxykinase (GTP): AAT18_22570.
* Oxaloacetate <=> Phosphoenolpyruvate. ITP + Oxaloacetate <=> IDP + Phosphoenolpyruvate + CO2 (R00726, EC 4.1.1.32). Catalysed by phosphoenolpyruvate carboxykinase (GTP): AAT18_22570.
* (S)-Malate <=> Fumarate. (S)-Malate <=> Fumarate + H2O (R01082, EC 4.2.1.2). Catalysed by fumarate hydratase, class I: AAT18_08200; fumarate hydratase, class II: aspA (AAT18_07815).
* (S)-Malate <=> Oxaloacetate. (S)-Malate + FAD <=> Oxaloacetate + FADH2 (R01257, EC 1.1.5.4). Catalysed by malate dehydrogenase (quinone): AAT18_11595.
* (S)-Lactate <=> Pyruvate. (S)-Lactate + NAD+ <=> Pyruvate + NADH + H+ (R00703, EC 1.1.1.27). Catalysed by L-lactate dehydrogenase: AAT18_12355.
* Ethanol <=> Acetaldehyde. Ethanol + NADP+ <=> Acetaldehyde + NADPH + H+ (R00746, EC 1.1.1.2). Catalysed by alcohol dehydrogenase (NADP+): AAT18_19750.
* Acetaldehyde <=> Acetyl-CoA. Acetaldehyde + CoA + NAD+ <=> Acetyl-CoA + NADH + H+ (R00228, EC 1.2.1.10). Catalysed by acetaldehyde dehydrogenase / alcohol dehydrogenase: AAT18_14195; acetaldehyde dehydrogenase: AAT18_03895, AAT18_08170, AAT18_09390, AAT18_22075.
* Acetaldehyde <=> Acetate. Acetaldehyde + NAD+ + H2O <=> Acetate + NADH + H+ (R00710, EC 1.2.1.3). Catalysed by aldehyde dehydrogenase (NAD+): AAT18_05430, AAT18_05545, AAT18_09760, AAT18_14440, AAT18_22540, AAT18_24600, AAT18_24785.
* Acetaldehyde <=> Acetate. Acetaldehyde + NADP+ + H2O <=> Acetate + NADPH + H+ (R00711, EC 1.2.1.-). Catalysed by aldehyde dehydrogenase: AAT18_18430.
* Ethanol <=> Acetaldehyde. Ethanol + NAD+ <=> Acetaldehyde + NADH + H+ (R00754, EC 1.1.1.1). Catalysed by S-(hydroxymethyl)glutathione dehydrogenase / alcohol dehydrogenase: AAT18_13615, AAT18_15885; acetaldehyde dehydrogenase / alcohol dehydrogenase: AAT18_14195; alcohol dehydrogenase, propanol-preferring: AAT18_05805, AAT18_17675.
* (R)-S-Lactoylglutathione => (R)-Lactate. (R)-S-Lactoylglutathione + H2O <=> Glutathione + (R)-Lactate (R01736, EC 3.1.2.6). Catalysed by hydroxyacylglutathione hydrolase: AAT18_12565.

## Compounds on the reference map, across all species
Pyruvate; Acetyl-CoA; Acetate; Oxaloacetate; Succinate; Formate; Thiamin diphosphate; Phosphoenolpyruvate; Malonyl-CoA; Acetaldehyde; Fumarate; (S)-Malate; (S)-Lactate; Acetyl phosphate; (R)-Lactate; Acetoacetyl-CoA; (S)-Lactaldehyde; Ethanol; Methylglyoxal; (R)-Lactaldehyde; (R)-2-Hydroxybutane-1,2,4-tricarboxylate; (R)-2-Ethylmalate; alpha-Isopropylmalate; Acetylenedicarboxylate; (R)-S-Lactoylglutathione; 2-Hydroxyethylenedicarboxylate; 2-(alpha-Hydroxyethyl)thiamine diphosphate; Acetyl adenylate; 2-Propylmalate; Enzyme N6-(lipoyl)lysine; Enzyme N6-(dihydrolipoyl)lysine; [Dihydrolipoyllysine-residue acetyltransferase] S-acetyldihydrolipoyllysine

## Modules complete in this genome
* Phosphate acetyltransferase-acetate kinase pathway, acetyl-CoA => acetate (M00579)
* CAM (Crassulacean acid metabolism), dark (M00168)
* Pyruvate oxidation, pyruvate => acetyl-CoA (M00307)

## Related pathways
* Glycolysis / Gluconeogenesis; Citrate cycle (TCA cycle); Fatty acid biosynthesis; Alanine, aspartate and glutamate metabolism; Glycine, serine and threonine metabolism; Valine, leucine and isoleucine biosynthesis; Lysine biosynthesis; Glyoxylate and dicarboxylate metabolism; Propanoate metabolism; Butanoate metabolism; Nicotinate and nicotinamide metabolism
